# Multi-process regulation > phosphatidylinositol and inositol phosphate system > biosynthesis > inositol phosphate kinase activities > inositol polyphosphate kinase (ITPK)

Organism: Panicum hallii
Source: MapMan bin assignment (PLAZA 5.0)

Genes assigned to this bin (5):
- Pahal.1G180600
- Pahal.9G106100
- Pahal.9G361100
- Pahal.9G371000
- Pahal.9G544500

Identifier: 27.5.1.5.3
Parent bin: Multi-process regulation > phosphatidylinositol and inositol phosphate system > biosynthesis > inositol phosphate kinase activities
